A KEGG organism pathway
Organism: Felis catus (domestic cat) (Eukaryotes > Animals > Mammals > Carnivora)
Projected from a reference pathway through KEGG orthologs, so not all of it need apply to this organism.

[Genes]
  101083875: carbonyl reductase [NADPH] 1-like [K00079; EC 1.1.1.184, 1.1.1.189, 1.1.1.197]
  101084134: carbonyl reductase [NADPH] 1-like [K00079; EC 1.1.1.184, 1.1.1.189, 1.1.1.197]
  101084388: LOW QUALITY PROTEIN: carbonyl reductase [NADPH] 1 [K00079; EC 1.1.1.184, 1.1.1.189, 1.1.1.197]
  102901316: carbonyl reductase [NADPH] 1-like [K00079; EC 1.1.1.184, 1.1.1.189, 1.1.1.197]
  105260891: carbonyl reductase [NADPH] 1-like [K00079; EC 1.1.1.184, 1.1.1.189, 1.1.1.197]
  101095575: arylamine N-acetyltransferase 1-like [K00622; EC 2.3.1.5]
  101087059: UDP-glucuronosyltransferase 2A1 isoform X4 [K00699; EC 2.4.1.17]
  101087662: UDP-glucuronosyltransferase 2C1-like isoform X1 [K00699; EC 2.4.1.17]
  UGT1A1 (493955): UDP-glucuronosyltransferase 1-1 precursor [K00699; EC 2.4.1.17]
  GSTM3 (100169963): glutathione S-transferase Mu 3 [K00799; EC 2.5.1.18]
  MGST3 (101080760): microsomal glutathione S-transferase 3 [K00799; EC 2.5.1.18]
  101083114: glutathione S-transferase theta-3-like [K00799; EC 2.5.1.18]
  101083370: glutathione S-transferase theta-1 isoform X1 [K00799; EC 2.5.1.18]
  GSTT4 (101083623): glutathione S-transferase theta-4-like [K00799; EC 2.5.1.18]
  101084793: glutathione S-transferase A4-like [K00799; EC 2.5.1.18]
  GSTA4 (101085041): glutathione S-transferase A4 [K00799; EC 2.5.1.18]
  GSTO2 (101090141): glutathione S-transferase omega-2 isoform X3 [K00799; EC 2.5.1.18]
  MGST2 (101090936): microsomal glutathione S-transferase 2 [K00799; EC 2.5.1.18]
  101092550: glutathione S-transferase theta-1-like [K00799; EC 2.5.1.18]
  101092798: LOW QUALITY PROTEIN: glutathione S-transferase theta-2B-like [K00799; EC 2.5.1.18]
  101096317: glutathione S-transferase A2 isoform X1 [K00799; EC 2.5.1.18]
  GSTO1 (101097351): glutathione S-transferase omega-1 [K00799; EC 2.5.1.18]
  MGST1 (101099565): microsomal glutathione S-transferase 1 isoform X1 [K00799; EC 2.5.1.18]
  101100824: glutathione S-transferase Mu 4 [K00799; EC 2.5.1.18]
  111560471: glutathione S-transferase A2-like [K00799; EC 2.5.1.18]
  101088902: aryl sulfotransferase [K01014; EC 2.8.2.1]
  EPHX1 (101085519): epoxide hydrolase 1 [K01253; EC 3.3.2.9]
  HPGDS (101083337): hematopoietic prostaglandin D synthase [K04097; EC 5.3.99.2, 2.5.1.18]
  CYP1A1 (554347): cytochrome P450 1A1 [K07408; EC 1.14.14.1]
  CYP1A2 (554345): cytochrome P450 1A2 precursor [K07409; EC 1.14.14.1]
  CYP1B1 (101099873): cytochrome P450 1B1 [K07410; EC 1.14.14.1]
  CYP2C41 (101089396): cytochrome P450 2C41-like isoform X1 [K07413; EC 1.14.14.1]
  101089804: LOW QUALITY PROTEIN: cytochrome P450 2C21-like [K07413; EC 1.14.14.1]
  CYP2E1 (554227): cytochrome P450 2E2 [K07415; EC 1.14.14.-]
  CYP2E1 (554344): cytochrome P450 2E1 [K07415; EC 1.14.14.-]
  CYP3A132 (100642187): cytochrome 3a132 [K07424; EC 1.14.14.1]
  CYP3A131 (100652377): cytochrome 3a131 [K07424; EC 1.14.14.1]
  PTGS2 (100126581): prostaglandin G/H synthase 2 precursor [K11987; EC 1.14.99.1]
  GSTK1 (101087726): glutathione S-transferase kappa 1 [K13299; EC 2.5.1.18]
  HSD11B1 (100529248): corticosteroid 11-beta-dehydrogenase isozyme 1 isoform X1 [K15680; EC 1.1.1.146]
  HSD11B1L (101092746): hydroxysteroid 11-beta-dehydrogenase 1-like protein isoform X3 [K15680; EC 1.1.1.146]
  GSTP1 (101082184): glutathione S-transferase P [K23790; EC 2.5.1.18]

The pathway described above: Chemical carcinogenesis - DNA adducts - Felis catus (domestic cat)
KEGG pathway fca05204
Class: Human Diseases > Cancer: overview

It has been estimated that exposure to environmental chemical carcinogens may contribute significantly to the causation of a sizable fraction, perhaps a majority, of human cancers. Human carcinogens act through a variety of genotoxic and non-genotoxic mechanisms. Genotoxic carcinogens can attack biological macromolecules such as DNA and RNA either directly or indirectly through metabolism, resulting in the formation of adducts with these macromolecules. If DNA adducts escape cellular repair mechanisms and persist, they may lead to miscoding, resulting in permanent mutations. Mutations cause an undefined number of cell changes, translated into aberrant protein expression and in changes in cell cycle control.
